Pathway: Fatty acid biosynthesis - Dipodomys merriami (Merriam's kangaroo rat)
KEGG pathway dmer00061
Organism: Dipodomys merriami (Merriam's kangaroo rat) (Eukaryotes > Animals > Mammals > Rodents)
Projected from a reference pathway through KEGG orthologs, so not all of it need apply to this organism.
Only part of this genome's gene assignments is listed here.
Class: Metabolism > Lipid metabolism

## Fatty acid biosynthesis, elongation (module M00083, complete in this genome)
1) Acetyl-[acyl-carrier protein] + Malonyl-[acyl-carrier protein] => Acetoacetyl-[acp]. Acetyl-[acyl-carrier protein] + Malonyl-[acyl-carrier protein] <=> Acetoacetyl-[acp] + CO2 + Acyl-carrier protein (R04355, EC 2.3.1.179, 2.3.1.85). Catalysed by fatty acid synthase, animal type: Fasn (138833275); 3-oxoacyl-[acyl-carrier-protein] synthase II: Oxsm (138824687).
2) Acetoacetyl-[acp] <=> (3R)-3-Hydroxybutanoyl-[acyl-carrier protein]. (3R)-3-Hydroxybutanoyl-[acyl-carrier protein] + NADP+ <=> Acetoacetyl-[acp] + NADPH + H+ (R04533, EC 2.3.1.85, 1.1.1.-). Catalysed by fatty acid synthase, animal type: Fasn; carbonyl reductase 4 / 3-oxoacyl-[acyl-carrier protein] reductase beta subunit: Cbr4 (138823300).
3) (3R)-3-Hydroxybutanoyl-[acyl-carrier protein] <=> But-2-enoyl-[acyl-carrier protein]. (3R)-3-Hydroxybutanoyl-[acyl-carrier protein] <=> But-2-enoyl-[acyl-carrier protein] + H2O (R04428, EC 2.3.1.85, 4.2.1.-). Catalysed by fatty acid synthase, animal type: Fasn; 3-hydroxyacyl-thioester dehydratase, animal type: Htd2 (138824707).
4) But-2-enoyl-[acyl-carrier protein] <=> Butyryl-[acp]. Butyryl-[acp] + NADP+ <=> But-2-enoyl-[acyl-carrier protein] + NADPH + H+ (R04430, EC 2.3.1.85, 1.3.1.-). Catalysed by fatty acid synthase, animal type: Fasn; mitochondrial enoyl-[acyl-carrier protein] reductase / trans-2-enoyl-CoA reductase: Mecr (138838205).
5) Butyryl-[acp] + Malonyl-[acyl-carrier protein] => 3-Oxohexanoyl-[acp]. Butyryl-[acp] + Malonyl-[acyl-carrier protein] <=> 3-Oxohexanoyl-[acp] + CO2 + Acyl-carrier protein (R04952, EC 2.3.1.179, 2.3.1.85). Catalysed by fatty acid synthase, animal type: Fasn; 3-oxoacyl-[acyl-carrier-protein] synthase II: Oxsm.
6) 3-Oxohexanoyl-[acp] <=> (3R)-3-Hydroxyhexanoyl-[acyl-carrier protein]. (3R)-3-Hydroxyhexanoyl-[acyl-carrier protein] + NADP+ <=> 3-Oxohexanoyl-[acp] + NADPH + H+ (R04953, EC 2.3.1.85, 1.1.1.-). Catalysed by fatty acid synthase, animal type: Fasn; carbonyl reductase 4 / 3-oxoacyl-[acyl-carrier protein] reductase beta subunit: Cbr4.
7) (3R)-3-Hydroxyhexanoyl-[acyl-carrier protein] <=> trans-Hex-2-enoyl-[acp]. (3R)-3-Hydroxyhexanoyl-[acyl-carrier protein] <=> trans-Hex-2-enoyl-[acp] + H2O (R04954, EC 2.3.1.85, 4.2.1.-). Catalysed by fatty acid synthase, animal type: Fasn; 3-hydroxyacyl-thioester dehydratase, animal type: Htd2.
8) trans-Hex-2-enoyl-[acp] <=> Hexanoyl-[acp]. Hexanoyl-[acp] + NADP+ <=> trans-Hex-2-enoyl-[acp] + NADPH + H+ (R04956, EC 2.3.1.85, 1.3.1.-). Catalysed by fatty acid synthase, animal type: Fasn; mitochondrial enoyl-[acyl-carrier protein] reductase / trans-2-enoyl-CoA reductase: Mecr.
9) Hexanoyl-[acp] + Malonyl-[acyl-carrier protein] => 3-Oxooctanoyl-[acp]. Hexanoyl-[acp] + Malonyl-[acyl-carrier protein] <=> 3-Oxooctanoyl-[acp] + CO2 + Acyl-carrier protein (R04957, EC 2.3.1.179, 2.3.1.85). Catalysed by fatty acid synthase, animal type: Fasn; 3-oxoacyl-[acyl-carrier-protein] synthase II: Oxsm.
10) 3-Oxooctanoyl-[acp] <=> (3R)-3-Hydroxyoctanoyl-[acyl-carrier protein]. (3R)-3-Hydroxyoctanoyl-[acyl-carrier protein] + NADP+ <=> 3-Oxooctanoyl-[acp] + NADPH + H+ (R04536, EC 2.3.1.85, 1.1.1.-). Catalysed by fatty acid synthase, animal type: Fasn; carbonyl reductase 4 / 3-oxoacyl-[acyl-carrier protein] reductase beta subunit: Cbr4.
11) (3R)-3-Hydroxyoctanoyl-[acyl-carrier protein] <=> trans-Oct-2-enoyl-[acp]. (3R)-3-Hydroxyoctanoyl-[acyl-carrier protein] <=> trans-Oct-2-enoyl-[acp] + H2O (R04537, EC 2.3.1.85, 4.2.1.-). Catalysed by fatty acid synthase, animal type: Fasn; 3-hydroxyacyl-thioester dehydratase, animal type: Htd2.
12) trans-Oct-2-enoyl-[acp] <=> Octanoyl-[acp]. Octanoyl-[acp] + NADP+ <=> trans-Oct-2-enoyl-[acp] + NADPH + H+ (R04959, EC 2.3.1.85, 1.3.1.-). Catalysed by fatty acid synthase, animal type: Fasn; mitochondrial enoyl-[acyl-carrier protein] reductase / trans-2-enoyl-CoA reductase: Mecr.
13) Octanoyl-[acp] + Malonyl-[acyl-carrier protein] => 3-Oxodecanoyl-[acp]. Octanoyl-[acp] + Malonyl-[acyl-carrier protein] <=> 3-Oxodecanoyl-[acp] + CO2 + Acyl-carrier protein (R04960, EC 2.3.1.179, 2.3.1.85). Catalysed by fatty acid synthase, animal type: Fasn; 3-oxoacyl-[acyl-carrier-protein] synthase II: Oxsm.
14) 3-Oxodecanoyl-[acp] <=> (3R)-3-Hydroxydecanoyl-[acyl-carrier protein]. (3R)-3-Hydroxydecanoyl-[acyl-carrier protein] + NADP+ <=> 3-Oxodecanoyl-[acp] + NADPH (R04534, EC 2.3.1.85, 1.1.1.-). Catalysed by fatty acid synthase, animal type: Fasn; carbonyl reductase 4 / 3-oxoacyl-[acyl-carrier protein] reductase beta subunit: Cbr4.
15) (3R)-3-Hydroxydecanoyl-[acyl-carrier protein] <=> trans-Dec-2-enoyl-[acp]. (3R)-3-Hydroxydecanoyl-[acyl-carrier protein] <=> trans-Dec-2-enoyl-[acp] + H2O (R04535, EC 2.3.1.85, 4.2.1.-). Catalysed by fatty acid synthase, animal type: Fasn; 3-hydroxyacyl-thioester dehydratase, animal type: Htd2.
16) trans-Dec-2-enoyl-[acp] <=> Decanoyl-[acp]. Decanoyl-[acp] + NADP+ <=> trans-Dec-2-enoyl-[acp] + NADPH + H+ (R04962, EC 2.3.1.85, 1.3.1.-). Catalysed by fatty acid synthase, animal type: Fasn; mitochondrial enoyl-[acyl-carrier protein] reductase / trans-2-enoyl-CoA reductase: Mecr.
17) Decanoyl-[acp] + Malonyl-[acyl-carrier protein] => 3-Oxododecanoyl-[acp]. Decanoyl-[acp] + Malonyl-[acyl-carrier protein] <=> 3-Oxododecanoyl-[acp] + CO2 + Acyl-carrier protein (R04963, EC 2.3.1.179, 2.3.1.85). Catalysed by fatty acid synthase, animal type: Fasn; 3-oxoacyl-[acyl-carrier-protein] synthase II: Oxsm.
18) 3-Oxododecanoyl-[acp] <=> (3R)-3-Hydroxydodecanoyl-[acyl-carrier protein]. (3R)-3-Hydroxydodecanoyl-[acyl-carrier protein] + NADP+ <=> 3-Oxododecanoyl-[acp] + NADPH + H+ (R04964, EC 2.3.1.85, 1.1.1.-). Catalysed by fatty acid synthase, animal type: Fasn; carbonyl reductase 4 / 3-oxoacyl-[acyl-carrier protein] reductase beta subunit: Cbr4.
19) (3R)-3-Hydroxydodecanoyl-[acyl-carrier protein] <=> trans-Dodec-2-enoyl-[acp]. (3R)-3-Hydroxydodecanoyl-[acyl-carrier protein] <=> trans-Dodec-2-enoyl-[acp] + H2O (R04965, EC 2.3.1.85, 4.2.1.-). Catalysed by fatty acid synthase, animal type: Fasn; 3-hydroxyacyl-thioester dehydratase, animal type: Htd2.
20) trans-Dodec-2-enoyl-[acp] <=> Dodecanoyl-[acyl-carrier protein]. Dodecanoyl-[acyl-carrier protein] + NADP+ <=> trans-Dodec-2-enoyl-[acp] + NADPH + H+ (R04725, EC 2.3.1.85, 1.3.1.-). Catalysed by fatty acid synthase, animal type: Fasn; mitochondrial enoyl-[acyl-carrier protein] reductase / trans-2-enoyl-CoA reductase: Mecr.
21) Dodecanoyl-[acyl-carrier protein] + Malonyl-[acyl-carrier protein] => 3-Oxotetradecanoyl-[acp]. Dodecanoyl-[acyl-carrier protein] + Malonyl-[acyl-carrier protein] <=> 3-Oxotetradecanoyl-[acp] + CO2 + Acyl-carrier protein (R04726, EC 2.3.1.179, 2.3.1.85). Catalysed by fatty acid synthase, animal type: Fasn; 3-oxoacyl-[acyl-carrier-protein] synthase II: Oxsm.
22) 3-Oxotetradecanoyl-[acp] <=> (3R)-3-Hydroxytetradecanoyl-[acyl-carrier protein]. (3R)-3-Hydroxytetradecanoyl-[acyl-carrier protein] + NADP+ <=> 3-Oxotetradecanoyl-[acp] + NADPH + H+ (R04566, EC 2.3.1.85, 1.1.1.-). Catalysed by fatty acid synthase, animal type: Fasn; carbonyl reductase 4 / 3-oxoacyl-[acyl-carrier protein] reductase beta subunit: Cbr4.
23) (3R)-3-Hydroxytetradecanoyl-[acyl-carrier protein] <=> trans-Tetradec-2-enoyl-[acp]. (3R)-3-Hydroxytetradecanoyl-[acyl-carrier protein] <=> trans-Tetradec-2-enoyl-[acp] + H2O (R04568, EC 2.3.1.85, 4.2.1.-). Catalysed by fatty acid synthase, animal type: Fasn; 3-hydroxyacyl-thioester dehydratase, animal type: Htd2.
24) trans-Tetradec-2-enoyl-[acp] <=> Tetradecanoyl-[acp]. Tetradecanoyl-[acp] + NADP+ <=> trans-Tetradec-2-enoyl-[acp] + NADPH + H+ (R04967, EC 2.3.1.85, 1.3.1.-). Catalysed by fatty acid synthase, animal type: Fasn; mitochondrial enoyl-[acyl-carrier protein] reductase / trans-2-enoyl-CoA reductase: Mecr.
25) Tetradecanoyl-[acp] + Malonyl-[acyl-carrier protein] => 3-Oxohexadecanoyl-[acp]. Tetradecanoyl-[acp] + Malonyl-[acyl-carrier protein] <=> 3-Oxohexadecanoyl-[acp] + CO2 + Acyl-carrier protein (R04968, EC 2.3.1.179, 2.3.1.85). Catalysed by fatty acid synthase, animal type: Fasn; 3-oxoacyl-[acyl-carrier-protein] synthase II: Oxsm.
26) 3-Oxohexadecanoyl-[acp] <=> (3R)-3-Hydroxypalmitoyl-[acyl-carrier protein]. (3R)-3-Hydroxypalmitoyl-[acyl-carrier protein] + NADP+ <=> 3-Oxohexadecanoyl-[acp] + NADPH + H+ (R04543, EC 2.3.1.85, 1.1.1.-). Catalysed by fatty acid synthase, animal type: Fasn; carbonyl reductase 4 / 3-oxoacyl-[acyl-carrier protein] reductase beta subunit: Cbr4.
27) (3R)-3-Hydroxypalmitoyl-[acyl-carrier protein] <=> trans-Hexadec-2-enoyl-[acp]. (3R)-3-Hydroxypalmitoyl-[acyl-carrier protein] <=> trans-Hexadec-2-enoyl-[acp] + H2O (R04544, EC 2.3.1.85, 4.2.1.-). Catalysed by fatty acid synthase, animal type: Fasn; 3-hydroxyacyl-thioester dehydratase, animal type: Htd2.
28) trans-Hexadec-2-enoyl-[acp] <=> Hexadecanoyl-[acp]. Hexadecanoyl-[acp] + NADP+ <=> trans-Hexadec-2-enoyl-[acp] + NADPH + H+ (R04970, EC 2.3.1.85, 1.3.1.-). Catalysed by fatty acid synthase, animal type: Fasn; mitochondrial enoyl-[acyl-carrier protein] reductase / trans-2-enoyl-CoA reductase: Mecr.

## Fatty acid biosynthesis, initiation (module M00082, complete in this genome)
1) Acetyl-CoA <=> Malonyl-CoA. ATP + Acetyl-CoA + HCO3- <=> ADP + Orthophosphate + Malonyl-CoA (R00742, EC 6.4.1.2). Catalysed by acetyl-CoA carboxylase / biotin carboxylase 2: Acacb (138808438), 138829826; acetyl-CoA carboxylase / biotin carboxylase 1: Acaca (138830636).
2) Malonyl-CoA => Malonyl-[acyl-carrier protein]. Malonyl-CoA + Acyl-carrier protein <=> CoA + Malonyl-[acyl-carrier protein] (R01626, EC 2.3.1.39, 2.3.1.85). Catalysed by [acyl-carrier-protein] S-malonyltransferase: Mcat (138811832); fatty acid synthase, animal type: Fasn.
3) From the substrate of step 1: Acetyl-CoA => Acetyl-[acyl-carrier protein]. Acetyl-CoA + Acyl-carrier protein <=> CoA + Acetyl-[acyl-carrier protein] (R01624, EC 2.3.1.85). Catalysed by fatty acid synthase, animal type: Fasn.
4) Acetyl-[acyl-carrier protein] + Malonyl-[acyl-carrier protein] => Acetoacetyl-[acp]. Reaction R04355 (Fasn, Oxsm), as in step 1 of module M00083.

## Further reactions
- Hexadecanoic acid => Palmitoyl-CoA. ATP + Hexadecanoic acid + CoA <=> AMP + Palmitoyl-CoA + Diphosphate (R01280, EC 6.2.1.3). Catalysed by long-chain-fatty-acid---CoA ligase: Acsl5 (138803877), 138807888, Acsl3 (138823129), Acsl1 (138823251), 138827201, Acsl4 (138840130); long-chain-fatty-acid---CoA ligase: Acsbg2 (138817702), 138817871, Acsbg1 (138841869).
- Acyl-[acyl-carrier protein] + Malonyl-[acyl-carrier protein] => 3-Oxoacyl-[acyl-carrier protein]. Acyl-[acyl-carrier protein] + Malonyl-[acyl-carrier protein] <=> 3-Oxoacyl-[acyl-carrier protein] + CO2 + Acyl-carrier protein (R02768, EC 2.3.1.179). Catalysed by 3-oxoacyl-[acyl-carrier-protein] synthase II: Oxsm.
- 3-Oxoacyl-[acyl-carrier protein] <=> (3R)-3-Hydroxyacyl-[acyl-carrier protein]. (3R)-3-Hydroxyacyl-[acyl-carrier protein] + NADP+ <=> 3-Oxoacyl-[acyl-carrier protein] + NADPH + H+ (R02767, EC 1.1.1.-). Catalysed by carbonyl reductase 4 / 3-oxoacyl-[acyl-carrier protein] reductase beta subunit: Cbr4.
- (3R)-3-Hydroxyacyl-[acyl-carrier protein] <=> trans-2,3-Dehydroacyl-[acyl-carrier protein]. (3R)-3-Hydroxyacyl-[acyl-carrier protein] <=> trans-2,3-Dehydroacyl-[acyl-carrier protein] + H2O (R10208, EC 4.2.1.-). Catalysed by 3-hydroxyacyl-thioester dehydratase, animal type: Htd2.
- trans-2,3-Dehydroacyl-[acyl-carrier protein] <=> Acyl-[acyl-carrier protein]. Acyl-[acyl-carrier protein] + NADP+ <=> trans-2,3-Dehydroacyl-[acyl-carrier protein] + NADPH + H+ (R01404, EC 1.3.1.-). Catalysed by fatty acid synthase, animal type: Fasn; mitochondrial enoyl-[acyl-carrier protein] reductase / trans-2-enoyl-CoA reductase: Mecr.
- Hexadecanoyl-[acp] + Malonyl-[acyl-carrier protein] => 3-Oxostearoyl-[acp]. Hexadecanoyl-[acp] + Malonyl-[acyl-carrier protein] <=> 3-Oxostearoyl-[acp] + Acyl-carrier protein + CO2 (R07762, EC 2.3.1.179). Catalysed by 3-oxoacyl-[acyl-carrier-protein] synthase II: Oxsm.
- Octanoyl-[acp] => Octanoic acid. Octanoyl-[acp] + H2O <=> Acyl-carrier protein + Octanoic acid (R08157, EC 3.1.2.21). Catalysed by medium-chain acyl-[acyl-carrier-protein] hydrolase: Olah (138805540).
- Decanoyl-[acp] => Decanoic acid. Decanoyl-[acp] + H2O <=> Acyl-carrier protein + Decanoic acid (R08158, EC 3.1.2.21). Catalysed by medium-chain acyl-[acyl-carrier-protein] hydrolase: Olah.
- Dodecanoyl-[acyl-carrier protein] => Dodecanoic acid. Dodecanoyl-[acyl-carrier protein] + H2O <=> Acyl-carrier protein + Dodecanoic acid (R04014, EC 3.1.2.21). Catalysed by medium-chain acyl-[acyl-carrier-protein] hydrolase: Olah.
- Tetradecanoyl-[acp] => Tetradecanoic acid. Tetradecanoyl-[acp] + H2O <=> Acyl-carrier protein + Tetradecanoic acid (R08159, EC 3.1.2.14). Catalysed by fatty acid synthase, animal type: Fasn.
- Hexadecanoyl-[acp] => Hexadecanoic acid. Hexadecanoyl-[acp] + H2O <=> Acyl-carrier protein + Hexadecanoic acid (R01706, EC 2.3.1.85). Catalysed by fatty acid synthase, animal type: Fasn.
- Malonyl-CoA + Acetyl-CoA => Long-chain fatty acid. Acetyl-CoA + n Malonyl-CoA + 2n NADPH + 2n H+ <=> Long-chain fatty acid + n CO2 + 2n NADP+ + (n+1) CoA + n H2O (R05188, EC 2.3.1.85). Catalysed by fatty acid synthase, animal type: Fasn.
- Long-chain fatty acid => Long-chain acyl-CoA. ATP + Long-chain fatty acid + CoA <=> AMP + Diphosphate + Long-chain acyl-CoA (R00390, EC 6.2.1.3). Catalysed by long-chain-fatty-acid---CoA ligase: Acsl5, 138807888, Acsl3, Acsl1, 138827201, Acsl4; long-chain-fatty-acid---CoA ligase: Acsbg2, 138817871, Acsbg1.
- Malonate => Malonyl-CoA. ATP + Malonate + CoA <=> AMP + Diphosphate + Malonyl-CoA (R12300, EC 6.2.1.76, 6.2.1.-). Catalysed by malonyl-CoA/methylmalonyl-CoA synthetase: Acsf3 (138803773), 138822819.
- Long-chain acyl-[acyl-carrier protein] => Long-chain fatty acid. Long-chain acyl-[acyl-carrier protein] + H2O <=> Acyl-carrier protein + Long-chain fatty acid (R12329, EC 3.1.2.21). Catalysed by medium-chain acyl-[acyl-carrier-protein] hydrolase: Olah.

## Other genes on the map
- Hsd17b8 (138828177): 17beta-estradiol 17-dehydrogenase / 3alpha(17beta)-hydroxysteroid dehydrogenase (NAD+) / 3-oxoacyl-[acyl-carrier protein] reductase alpha subunit [K13370; EC 1.1.1.62, 1.1.1.239]

## Modules complete in this genome
- beta-Oxidation, acyl-CoA synthesis (M00086)
- Fatty acid biosynthesis, initiation (M00082)
- Fatty acid biosynthesis, elongation (M00083)
- Fatty acid biosynthesis in mitochondria, animals (M00873)
